Path2Models BMID000000141714: Tetracycline biosynthesis
Organism: Anoxybacillus flavithermus (strain DSM 21510 / WK1)
1 reaction and 6 genes.
The model assigns no subsystems; reactions are grouped by the KEGG pathway of their KEGG reaction, so a group may be only a fragment of its pathway. Arrows are two-way because the pipeline did not curate directions.

- H(+) + malonyl-CoA(5-) + ADP + phosphate <-> acetyl-CoA(4-) + ATP + bicarbonate in the intracellular. Acetyl-CoA:carbon-dioxide ligase (ADP-forming) (EC 6.4.1.2), encoded by AFLV_RS01085 [Aflv_0181] or AFLV_RS01090 [Aflv_0182] or accD [Aflv_0497] or accA [Aflv_0498] or accB [Aflv_0940] or accC [Aflv_0941]. KEGG R00742.

Genes: AFLV_RS01085, AFLV_RS01090, accD, accA, accB, accC